One subsystem of Gut microbiome atlas model msp_0863, a genome-scale metabolic model of unclassified Lachnospiraceae (metagenomic species pangenome msp_0863): 3 reactions.
The model file names no subsystems; reactions are grouped by the subsystem or pathway that their identifiers have in BiGG, VMH, KEGG or MetaCyc, so a group may be only a fragment of its pathway.

1. (S)-3-Hydroxy-3-methylglutaryl-CoA acetoacetate-lyase, EC 4.1.3.4
   HMG-CoA ⇌ Acetyl-CoA + Acetoacetate  (cytosol)

2. Succinyl-CoA:3-oxo-acid CoA-transferase, EC 2.8.3.5
   Succinyl-CoA + Acetoacetate ⇌ Succinate + Acetoacetyl-CoA  (cytosol)

3. (R)-3-Hydroxybutanoate:NAD+ oxidoreductase, EC 1.1.1.30
   NAD + (R)-3-Hydroxybutanoate ⇌ NADH + H+ + Acetoacetate  (cytosol)

Subsystem: Synthesis and degradation of ketone bodies